Fatty acid beta-oxidation in Agrobacterium fabrum str. C58

Class: Lipid metabolism. Proteins placed by automatic annotation (unreviewed entries).

Member: 3-hydroxyacyl-CoA dehydrogenase (EC 1.1.1.35). Genes: fadB (Atu0503, A9CK81)
  a (3S)-3-hydroxyacyl-CoA + NAD(+) = a 3-oxoacyl-CoA + NADH + H(+) [RHEA:22432]
